MapMan bin: Cell cycle organisation > mitosis and meiosis > sister chromatid separation
Species: Solanum tuberosum
Database: MapMan bin assignment (PLAZA 5.0)
Identifier: 13.3.4
Parent bin: Cell cycle organisation > mitosis and meiosis
Child terms with annotated genes: Cell cycle organisation > mitosis and meiosis > sister chromatid separation > cohesin regulator complex (5); Cell cycle organisation > mitosis and meiosis > sister chromatid separation > cohesin loading (2); Cell cycle organisation > mitosis and meiosis > sister chromatid separation > cohesin establishment (2); Cell cycle organisation > mitosis and meiosis > sister chromatid separation > cohesin dissociation (4); Cell cycle organisation > mitosis and meiosis > sister chromatid separation > spindle assembly checkpoint machinery (7); Cell cycle organisation > mitosis and meiosis > sister chromatid separation > meiosis II spindle orientation (2)

Cell cycle organisation > mitosis and meiosis > sister chromatid separation > cohesin regulator complex (5):
LOC102579304, PGSC0003DMG400005912, PGSC0003DMG400006683, PGSC0003DMG400019559, PGSC0003DMG401015901

Cell cycle organisation > mitosis and meiosis > sister chromatid separation > cohesin loading (2):
- PGSC0003DMG400012376
- LOC102594272 (uncharacterized LOC102594272)

Cell cycle organisation > mitosis and meiosis > sister chromatid separation > cohesin establishment (2):
LOC102596055, LOC102580742

Cell cycle organisation > mitosis and meiosis > sister chromatid separation > cohesin dissociation (4):
- LOC102603395 (uncharacterized LOC102603395)
- PGSC0003DMG401031076
- LOC102601491 (uncharacterized LOC102601491)
- PGSC0003DMG402031076

Cell cycle organisation > mitosis and meiosis > sister chromatid separation > spindle assembly checkpoint machinery (7):
LOC102590157 PGSC0003DMG401029032 LOC102589402 LOC102604850 LOC102588228 LOC102580074 LOC102597324

Cell cycle organisation > mitosis and meiosis > sister chromatid separation > meiosis II spindle orientation (2):
LOC102602174, PGSC0003DMG400000929
